Glycine biosynthesis in Streptomyces bauhiniae

Class: Amino-acid biosynthesis. Proteins placed by automatic annotation (unreviewed entries).

Sub-pathway: glycine from L-serine
Step 1 of 1: glycine hydroxymethyltransferase (EC 2.1.2.1). Genes: glyA (E5083_01530, A0A4Z1DF94), glyA (E5083_04330, A0A4Z1DGM6), glyA (E5083_03860, A0A4Z1DHT5)
  (6R)-5,10-methylene-5,6,7,8-tetrahydrofolate + glycine + H2O = (6S)-5,6,7,8-tetrahydrofolate + L-serine [RHEA:15481]
